Organism: Paenibacillus rhizosphaerae. Proteins placed by automatic annotation (unreviewed entries).

Sub-pathway: heme O from protoheme
Step 1 of 1: heme o synthase (EC 2.5.1.141). Genes: ctaB (BK138_29450, A0A1R1ECR6)
  heme b + (2E,6E)-farnesyl diphosphate + H2O = Fe(II)-heme o + diphosphate [RHEA:28070]

Pathway: heme O biosynthesis (porphyrin-containing compound metabolism) in Paenibacillus rhizosphaerae.
